Flavobacterium_frigidarium_S12_bc09_testmultiplegenomes (TheMEMOLab/SalmonMicrobialGenomeAtlas_SMGA): Reactions with no subsystem (part 1 of 3)
Organism: Flavobacterium frigidarium
266 reactions and 206 genes.

- 4 H+ + O2 + 4 Ferrocytochrome c-553 → 2 H2O + 4 Ferricytochrome c-553 in the cytosol. Ferrocytochrome c oxygen oxidoreductase (EC 1.7.2.1, 1.9.3.1), encoded by Flavobacterium_frigidarium_S12_bc09__testmultiplegenomes.RAST.CDS.375 or Flavobacterium_frigidarium_S12_bc09__testmultiplegenomes.RAST.CDS.374 or Flavobacterium_frigidarium_S12_bc09__testmultiplegenomes.RAST.CDS.391 or Flavobacterium_frigidarium_S12_bc09__testmultiplegenomes.RAST.CDS.392.
- ATP + H+ + Diphosphate ⇌ ADP + Inorganic triphosphate in the cytosol. polyphosphate kinase (EC 2.7.4.1), encoded by Flavobacterium_frigidarium_S12_bc09__testmultiplegenomes.RAST.CDS.3011 or Flavobacterium_frigidarium_S12_bc09__testmultiplegenomes.RAST.CDS.1205.
- AMP + Inorganic triphosphate ⇌ ADP + Diphosphate in the cytosol. adenylate kinase Inorganic triphosphate, encoded by Flavobacterium_frigidarium_S12_bc09__testmultiplegenomes.RAST.CDS.2730.
- 2 ATP + Reduced-Flavoproteins + 2 Cbi(II) ⇌ 3 H+ + 2 Inorganic triphosphate + 2 Adenosyl cobinamide + Oxidized-Flavoproteins in the cytosol. R_rxn42230 (EC 2.5.1.17), encoded by Flavobacterium_frigidarium_S12_bc09__testmultiplegenomes.RAST.CDS.814.
- H2O + Adenosine 3',5'-bisphosphate → Phosphate + AMP in the cytosol. Adenosine 3 5 bisphosphate 3 phosphohydrolase (EC 3.1.3.7), encoded by unknown gene.
- H2O + Acetamide → Ammonium + Acetate in the cytosol. Acetamide amidohydrolase (EC 3.5.1.4), encoded by Flavobacterium_frigidarium_S12_bc09__testmultiplegenomes.RAST.CDS.1937.
- O2 + L-Malate → Hydrogen peroxide + Oxaloacetate in the cytosol. S Malate oxygen oxidoreductase (EC 1.1.3.3), encoded by Flavobacterium_frigidarium_S12_bc09__testmultiplegenomes.RAST.CDS.978.
- Pyruvate + CTP → H+ + Phosphoenolpyruvate + CDP in the cytosol. CTP pyruvate 2 O phosphotransferase (EC 2.7.1.40), encoded by Flavobacterium_frigidarium_S12_bc09__testmultiplegenomes.RAST.CDS.95.
- Pyruvate + UTP → H+ + UDP + Phosphoenolpyruvate in the cytosol. UTP pyruvate 2 O phosphotransferase (EC 2.7.1.40), encoded by Flavobacterium_frigidarium_S12_bc09__testmultiplegenomes.RAST.CDS.95.
- ATP + D-Fructose → H+ + ADP + D-Fructose 6-phosphate in the cytosol. ATP D fructose 6 phosphotransferase (EC 2.7.1.1, 2.7.1.4), encoded by Flavobacterium_frigidarium_S12_bc09__testmultiplegenomes.RAST.CDS.2530 or Flavobacterium_frigidarium_S12_bc09__testmultiplegenomes.RAST.CDS.1592 or Flavobacterium_frigidarium_S12_bc09__testmultiplegenomes.RAST.CDS.381.
- D-Glucose 6-phosphate ⇌ D-Fructose 6-phosphate in the cytosol. D glucose 6 phosphate aldose ketose isomerase (EC 5.3.1.9), encoded by Flavobacterium_frigidarium_S12_bc09__testmultiplegenomes.RAST.CDS.3339 or Flavobacterium_frigidarium_S12_bc09__testmultiplegenomes.RAST.CDS.86.
- D-Mannose 6-phosphate ⇌ D-Fructose 6-phosphate in the cytosol. D mannose 6 phosphate aldose ketose isomerase (EC 5.3.1.8), encoded by Flavobacterium_frigidarium_S12_bc09__testmultiplegenomes.RAST.CDS.2620.
- H2O + Dihydroxyacetone phosphate → Phosphate + Dihydroxyacetone in the cytosol. Glycerone phosphate phosphohydrolase (EC 3.1.3.1, 3.1.3.2), encoded by Flavobacterium_frigidarium_S12_bc09__testmultiplegenomes.RAST.CDS.748.
- H2O + Lactose ⇌ D-Glucose + D-Galactose in the cytosol. Lactose galactohydrolase (EC 3.2.1.108, 3.2.1.23), encoded by Flavobacterium_frigidarium_S12_bc09__testmultiplegenomes.RAST.CDS.1835 or Flavobacterium_frigidarium_S12_bc09__testmultiplegenomes.RAST.CDS.1801.
- Nicotinamide adenine dinucleotide + Dihydrolipoamide ⇌ H+ + Nicotinamide adenine dinucleotide - reduced + Lipoamide in the cytosol. Dihydrolipoamide NAD plus oxidoreductase (EC 1.8.1.4), encoded by Flavobacterium_frigidarium_S12_bc09__testmultiplegenomes.RAST.CDS.2134 or Flavobacterium_frigidarium_S12_bc09__testmultiplegenomes.RAST.CDS.903.
- Nicotinamide adenine dinucleotide + 3-Hydroxy-2-methylpropanoate ⇌ H+ + Nicotinamide adenine dinucleotide - reduced + 2-Methyl-3-oxopropanoate in the cytosol. 3 Hydroxy 2 methylpropanoate NAD plus oxidoreductase (EC 1.1.1.31), encoded by Flavobacterium_frigidarium_S12_bc09__testmultiplegenomes.RAST.CDS.1177 or Flavobacterium_frigidarium_S12_bc09__testmultiplegenomes.RAST.CDS.651.
- H2O + dmlarg → L-Citrulline + Dimethylamine in the cytosol. Nomega Nomega dimethyl L arginine dimethylamidohydrolase (EC 3.5.3.18), encoded by Flavobacterium_frigidarium_S12_bc09__testmultiplegenomes.RAST.CDS.2673 or Flavobacterium_frigidarium_S12_bc09__testmultiplegenomes.RAST.CDS.2672.
- O-Succinylbenzoyl-CoA → Coenzyme A + 1,4-Dihydroxy-2-naphthoate in the cytosol. O Succinylbenzoyl CoA 1 4 dihydroxy 2 naphthoate lyase (EC 4.1.3.36), encoded by Flavobacterium_frigidarium_S12_bc09__testmultiplegenomes.RAST.CDS.1316.
- Hydroxy ethyl Thiamin diphosphate + 2-Oxobutanoate ⇌ Thiamine diphosphate + (S)-2-Aceto-2-hydroxybutanoate in the cytosol. S 2 Aceto 2 hydroxybutanoate pyruvate lyase carboxylating (EC 2.2.1.6), encoded by Flavobacterium_frigidarium_S12_bc09__testmultiplegenomes.RAST.CDS.1477 and Flavobacterium_frigidarium_S12_bc09__testmultiplegenomes.RAST.CDS.1476.
- 40.1102 ATP + 35.5403 H2O + 0.00280616 Thiamine diphosphate + 0.00280616 Riboflavin + 0.00280616 Nicotinamide adenine dinucleotide + 0.00280616 Fe2+ + 0.00280616 Iron (Fe3+) + 0.00280616 Nicotinamide adenine dinucleotide phosphate + 0.219088 L-Glutamate + 0.219088 L-Glutamine + 0.00280616 Coenzyme A + 0.0908319 UTP + 0.00280616 FMN + 0.00280616 Flavin adenine dinucleotide oxidized + 0.00280616 Pyridoxal 5'-phosphate + 0.127801 L-Methionine + 0.00280616 S-Adenosyl-L-methionine + 0.179456 L-Serine + 0.427934 L-Alanine + 0.00280616 Reduced glutathione + 0.00280616 Protoheme + 0.135407 GTP + 0.200831 L-Aspartate + 0.50987 Glycine + 0.00280616 UDP-N-acetyl-D-glucosamine + 0.285438 L-Lysine + 0.200831 L-Asparagine + 0.0841036 CTP + 0.00280616 Sulfate + 0.246697 L-Arginine + 0.0472019 L-Tryptophan + 0.154519 L-Phenylalanine + 0.120677 L-Tyrosine + 0.0761465 L-Cysteine + 0.00280616 5,6,7,8-Tetrahydrofolate + 0.00280616 10-Formyltetrahydrofolate + 0.00280616 5-Methyltetrahydrofolate + 0.00280616 Biotin + 0.375389 L-Leucine + 0.0210866 DATP + 0.00280616 Putrescine + 0.0792636 L-Histidine + 0.352233 L-Valine + 0.184355 L-Proline + 0.211073 L-Threonine + 0.00280616 Adenosylcobalamin + 0.0109599 DGTP + 0.00280616 Spermidine + 0.0210866 DTTP + 0.241799 L-Isoleucine + 0.0109599 DCTP + 0.00280616 Siroheme + 0.0250106 Undecaprenyl diphosphate + 0.00280616 Potassium + 0.00280616 Zinc + 0.00280616 ACP + 0.00280616 Calcium + 0.00280616 Copper + 0.00280616 Magnesium + 0.00280616 Manganese + 0.00280616 Chloride + 0.00280616 Co2+ + 0.00280616 Menaquinone 8 + 0.00280616 Ubiquinone-8 + 0.00280616 2-Demethylmenaquinone 8 + 0.0250106 Core oligosaccharide lipid A + 0.0311453 Phosphatidylglycerol (dioctadecanoyl, n-C18:0) + 0.0311453 Phosphatidylethanolamine (dioctadecanoyl, n-C18:0) + 0.0250106 PGP + 0.0311453 Cardiolipin (tetraoctadecanoyl, n-C18:0) + proteinsynth + dnarep + rnatrans → 40 H+ + 40 ADP + 39.9972 Phosphate + Biomass: total + 0.484611 Diphosphate + 0.00280616 5,6-Dimethylbenzimidazole + 0.00280616 Cobinamide + 0.00280616 Apoprotein + 0.0250106 PGPm1 in the cytosol. GramNegativeBiomass auto biomass, no gene assigned.
- Undecaprenyl-diphospho-N-acetylmuramoyl-(N-acetylglucosamine)-L-ala-D-glu-meso-2,6-diaminopimeloyl-D-ala-D-ala + PGPm1 → Undecaprenyl diphosphate + PGP in the cytosol. Peptidoglycan subunit synthesis, encoded by unknown gene.
- ATP + H2O + Selenomethionine → H+ + Phosphate + Diphosphate + Se-Adenosylselenomethionine in the cytosol. ATP L selenomethione S adenosyltransferase (EC 2.5.1.6), encoded by Flavobacterium_frigidarium_S12_bc09__testmultiplegenomes.RAST.CDS.2824.
- Nicotinamide adenine dinucleotide phosphate + gdprmn ⇌ H+ + Nicotinamide adenine dinucleotide phosphate - reduced + gdpormn in the cytosol. dTDP 6 deoxy L mannose NADP plus 4 oxidoreductase (EC 1.1.1.133), encoded by Flavobacterium_frigidarium_S12_bc09__testmultiplegenomes.RAST.CDS.2648 or Flavobacterium_frigidarium_S12_bc09__testmultiplegenomes.RAST.CDS.2647.
- H2O + 5-Hydroxyisourate → H+ + CO2 + alltn_R in the cytosol. R06063, encoded by unknown gene.
- H2O + 5-Hydroxyisourate → H+ + CO2 + Allantoin in the cytosol. R06064, encoded by unknown gene.
- ATP + Coenzyme A + Fatty acid (Iso-C14:0) → Diphosphate + AMP + itdcoa in the cytosol. FACOAL140ISO (EC 6.2.1.3), encoded by Flavobacterium_frigidarium_S12_bc09__testmultiplegenomes.RAST.CDS.2264.
- itdcoa + 1itdecg3p → H+ + Coenzyme A + pai14 in the cytosol. isotetradecanoyl 1 acylglycerol 3 phosphate O acyltransferase (EC 2.3.1.51), encoded by Flavobacterium_frigidarium_S12_bc09__testmultiplegenomes.RAST.CDS.275.
- CTP + pai14 → H+ + Diphosphate + cdpditdecg in the cytosol. isotetradecanoyl phosphatidate cytidylyltransferase (EC 2.7.7.41), encoded by Flavobacterium_frigidarium_S12_bc09__testmultiplegenomes.RAST.CDS.1006.
- L-Serine + cdpditdecg → 2 H+ + CMP + psi14 in the cytosol. isotetradecanoyl CDPdiacylglycerol serine O phosphatidyltransferase (EC 2.7.8.8), encoded by Flavobacterium_frigidarium_S12_bc09__testmultiplegenomes.RAST.CDS.2640.
- 2 H+ + psi14 → CO2 + pei14 in the cytosol. isotetradecanoyl phosphatidylserine decarboxylase (EC 4.1.1.65), encoded by Flavobacterium_frigidarium_S12_bc09__testmultiplegenomes.RAST.CDS.1005.
- ATP + 12ditdglyc ⇌ ADP + pai14 in the cytosol. isotetradecanoyl Diacylglycerol kinase (EC 2.7.1.107), encoded by Flavobacterium_frigidarium_S12_bc09__testmultiplegenomes.RAST.CDS.2149.
- ATP + Coenzyme A + Fatty acid (Anteiso-C15:0) → Diphosphate + AMP + aipdcoa in the cytosol. FACOAL150anteiso (EC 6.2.1.3), encoded by Flavobacterium_frigidarium_S12_bc09__testmultiplegenomes.RAST.CDS.2264.
- aipdcoa + 1aipdecg3p → H+ + Coenzyme A + paai15 in the cytosol. anteisopentadecanoyl 1 acylglycerol 3 phosphate O acyltransferase (EC 2.3.1.51), encoded by Flavobacterium_frigidarium_S12_bc09__testmultiplegenomes.RAST.CDS.275.
- CTP + paai15 → H+ + Diphosphate + cdpdaipdecg in the cytosol. anteisopentadecanoyl phosphatidate cytidylyltransferase (EC 2.7.7.41), encoded by Flavobacterium_frigidarium_S12_bc09__testmultiplegenomes.RAST.CDS.1006.
- L-Serine + cdpdaipdecg → 2 H+ + CMP + psai15 in the cytosol. anteisopentadecanoyl CDPdiacylglycerol serine O phosphatidyltransferase (EC 2.7.8.8), encoded by Flavobacterium_frigidarium_S12_bc09__testmultiplegenomes.RAST.CDS.2640.
- 2 H+ + psai15 → CO2 + peai15 in the cytosol. anteisopentadecanoyl phosphatidylserine decarboxylase (EC 4.1.1.65), encoded by Flavobacterium_frigidarium_S12_bc09__testmultiplegenomes.RAST.CDS.1005.
- ATP + 12daipdglyc ⇌ ADP + paai15 in the cytosol. anteisopentadecanoyl Diacylglycerol kinase (EC 2.7.1.107), encoded by Flavobacterium_frigidarium_S12_bc09__testmultiplegenomes.RAST.CDS.2149.
- ATP + Coenzyme A + Fatty acid (Iso-C15:0) → Diphosphate + AMP + ipdcoa in the cytosol. FACOAL150ISO (EC 6.2.1.3), encoded by Flavobacterium_frigidarium_S12_bc09__testmultiplegenomes.RAST.CDS.2264.
- ipdcoa + 1ipdecg3p → H+ + Coenzyme A + pai15 in the cytosol. isopentadecanoyl 1 acylglycerol 3 phosphate O acyltransferase (EC 2.3.1.51), encoded by Flavobacterium_frigidarium_S12_bc09__testmultiplegenomes.RAST.CDS.275.
- CTP + pai15 → H+ + Diphosphate + cdpdipdecg in the cytosol. isopentadecanoyl phosphatidate cytidylyltransferase (EC 2.7.7.41), encoded by Flavobacterium_frigidarium_S12_bc09__testmultiplegenomes.RAST.CDS.1006.
- L-Serine + cdpdipdecg → 2 H+ + CMP + psi15 in the cytosol. isopentadecanoyl CDPdiacylglycerol serine O phosphatidyltransferase (EC 2.7.8.8), encoded by Flavobacterium_frigidarium_S12_bc09__testmultiplegenomes.RAST.CDS.2640.
- 2 H+ + psi15 → CO2 + pei15 in the cytosol. isopentadecanoyl phosphatidylserine decarboxylase (EC 4.1.1.65), encoded by Flavobacterium_frigidarium_S12_bc09__testmultiplegenomes.RAST.CDS.1005.
- ATP + 12dipdglyc ⇌ ADP + pai15 in the cytosol. isopentadecanoyl Diacylglycerol kinase (EC 2.7.1.107), encoded by Flavobacterium_frigidarium_S12_bc09__testmultiplegenomes.RAST.CDS.2149.
- ATP + Coenzyme A + Fatty acid (iso-C16:0) → Diphosphate + AMP + ihdcoa in the cytosol. FACOAL160ISO (EC 6.2.1.3), encoded by Flavobacterium_frigidarium_S12_bc09__testmultiplegenomes.RAST.CDS.2264.
- ihdcoa + 1ihdecg3p → H+ + Coenzyme A + pai16 in the cytosol. isohexadecanoyl 1 acylglycerol 3 phosphate O acyltransferase (EC 2.3.1.51), encoded by Flavobacterium_frigidarium_S12_bc09__testmultiplegenomes.RAST.CDS.275.
- CTP + pai16 → H+ + Diphosphate + cdpdihdecg in the cytosol. isohexadecanoyl phosphatidate cytidylyltransferase (EC 2.7.7.41), encoded by Flavobacterium_frigidarium_S12_bc09__testmultiplegenomes.RAST.CDS.1006.
- L-Serine + cdpdihdecg → 2 H+ + CMP + psi16 in the cytosol. isohexadecanoyl CDPdiacylglycerol serine O phosphatidyltransferase (EC 2.7.8.8), encoded by Flavobacterium_frigidarium_S12_bc09__testmultiplegenomes.RAST.CDS.2640.
- 2 H+ + psi16 → CO2 + pei16 in the cytosol. isohexadecanoyl phosphatidylserine decarboxylase (EC 4.1.1.65), encoded by Flavobacterium_frigidarium_S12_bc09__testmultiplegenomes.RAST.CDS.1005.
- ATP + Coenzyme A + Fatty acid (Anteiso-C17:0) → Diphosphate + AMP + aihpdcoa in the cytosol. FACOAL170anteiso (EC 6.2.1.3), encoded by Flavobacterium_frigidarium_S12_bc09__testmultiplegenomes.RAST.CDS.2264.
- aihpdcoa + 1aihpdecg3p → H+ + Coenzyme A + paai17 in the cytosol. anteisoheptadecanoyl 1 acylglycerol 3 phosphate O acyltransferase (EC 2.3.1.51), encoded by Flavobacterium_frigidarium_S12_bc09__testmultiplegenomes.RAST.CDS.275.
- CTP + paai17 → H+ + Diphosphate + cdpdaihpdecg in the cytosol. anteisoheptadecanoyl phosphatidate cytidylyltransferase (EC 2.7.7.41), encoded by Flavobacterium_frigidarium_S12_bc09__testmultiplegenomes.RAST.CDS.1006.
- L-Serine + cdpdaihpdecg → 2 H+ + CMP + psai17 in the cytosol. anteisoheptadecanoyl CDPdiacylglycerol serine O phosphatidyltransferase (EC 2.7.8.8), encoded by Flavobacterium_frigidarium_S12_bc09__testmultiplegenomes.RAST.CDS.2640.
- 2 H+ + psai17 → CO2 + peai17 in the cytosol. anteisoheptadecanoyl phosphatidylserine decarboxylase (EC 4.1.1.65), encoded by Flavobacterium_frigidarium_S12_bc09__testmultiplegenomes.RAST.CDS.1005.
- ATP + 12daihdglyc ⇌ ADP + paai17 in the cytosol. anteisoheptadecanoyl Diacylglycerol kinase (EC 2.7.1.107), encoded by Flavobacterium_frigidarium_S12_bc09__testmultiplegenomes.RAST.CDS.2149.
- ATP + Coenzyme A + Fatty acid (Iso-C17:0) → Diphosphate + AMP + ihpdcoa in the cytosol. FACOAL170ISO (EC 6.2.1.3), encoded by Flavobacterium_frigidarium_S12_bc09__testmultiplegenomes.RAST.CDS.2264.
- ihpdcoa + 1ihpdecg3p → H+ + Coenzyme A + pai17 in the cytosol. isoheptadecanoyl 1 acylglycerol 3 phosphate O acyltransferase (EC 2.3.1.51), encoded by Flavobacterium_frigidarium_S12_bc09__testmultiplegenomes.RAST.CDS.275.
- CTP + pai17 → H+ + Diphosphate + cdpdihpdecg in the cytosol. isoheptadecanoyl phosphatidate cytidylyltransferase (EC 2.7.7.41), encoded by Flavobacterium_frigidarium_S12_bc09__testmultiplegenomes.RAST.CDS.1006.
- L-Serine + cdpdihpdecg → 2 H+ + CMP + psi17 in the cytosol. isoheptadecanoyl CDPdiacylglycerol serine O phosphatidyltransferase (EC 2.7.8.8), encoded by Flavobacterium_frigidarium_S12_bc09__testmultiplegenomes.RAST.CDS.2640.
- 2 H+ + psi17 → CO2 + pei17 in the cytosol. isoheptadecanoyl phosphatidylserine decarboxylase (EC 4.1.1.65), encoded by Flavobacterium_frigidarium_S12_bc09__testmultiplegenomes.RAST.CDS.1005.
- ATP + 12dihdglyc ⇌ ADP + pai17 in the cytosol. isoheptadecanoyl Diacylglycerol kinase (EC 2.7.1.107), encoded by Flavobacterium_frigidarium_S12_bc09__testmultiplegenomes.RAST.CDS.2149.
- 4-methyl-3-hydroxy-hexanoyl-ACP ⇌ H2O + 4mthex2eACP in the cytosol. 4 methyl 3 hydroxy hexanoyl ACP hydro lyase (EC 4.2.1.0), encoded by Flavobacterium_frigidarium_S12_bc09__testmultiplegenomes.RAST.CDS.1484 or Flavobacterium_frigidarium_S12_bc09__testmultiplegenomes.RAST.CDS.1644.
- H+ + Nicotinamide adenine dinucleotide - reduced + 4mthex2eACP → Nicotinamide adenine dinucleotide + 4mhexACP in the cytosol. 4 methyl trans hex 2 enoyl ACP NAD plus oxidoreductase A specific (EC 1.3.1.0), encoded by Flavobacterium_frigidarium_S12_bc09__testmultiplegenomes.RAST.CDS.1108.
- 10m3hddcaACP ⇌ H2O + 10mtddec2eACP in the cytosol. 10 methyl 3 hydroxy dodecanoyl ACP hydro lyase (EC 4.2.1.0), encoded by Flavobacterium_frigidarium_S12_bc09__testmultiplegenomes.RAST.CDS.1484 or Flavobacterium_frigidarium_S12_bc09__testmultiplegenomes.RAST.CDS.1644.
- H+ + Nicotinamide adenine dinucleotide - reduced + 10mtddec2eACP → Nicotinamide adenine dinucleotide + 10mddcaACP in the cytosol. 10 methyl trans dodec 2 enoyl ACP NAD plus oxidoreductase A specific (EC 1.3.1.0), encoded by Flavobacterium_frigidarium_S12_bc09__testmultiplegenomes.RAST.CDS.1108.
- 14m3hpalmACP ⇌ H2O + 14mtpalm2eACP in the cytosol. 14 methyl 3 hydroxy hexa decanoyl ACP hydro lyase (EC 4.2.1.0), encoded by Flavobacterium_frigidarium_S12_bc09__testmultiplegenomes.RAST.CDS.1484 or Flavobacterium_frigidarium_S12_bc09__testmultiplegenomes.RAST.CDS.1644.
- H+ + Nicotinamide adenine dinucleotide - reduced + 14mtpalm2eACP → Nicotinamide adenine dinucleotide + 14mpalmACP in the cytosol. 14 methyl trans hexa dec 2 enoyl ACP NAD plus oxidoreductase A specific (EC 1.3.1.0), encoded by Flavobacterium_frigidarium_S12_bc09__testmultiplegenomes.RAST.CDS.1108.
- 5m3hhexACP ⇌ H2O + 5mthex2eACP in the cytosol. 5 methyl 3 hydroxy hexanoyl ACP hydro lyase (EC 4.2.1.0), encoded by Flavobacterium_frigidarium_S12_bc09__testmultiplegenomes.RAST.CDS.1484 or Flavobacterium_frigidarium_S12_bc09__testmultiplegenomes.RAST.CDS.1644.
- H+ + Nicotinamide adenine dinucleotide - reduced + 5mthex2eACP → Nicotinamide adenine dinucleotide + 5mhexACP in the cytosol. 5 methyl trans hex 2 enoyl ACP NAD plus oxidoreductase A specific (EC 1.3.1.0), encoded by Flavobacterium_frigidarium_S12_bc09__testmultiplegenomes.RAST.CDS.1108.
- 7m3hocACP ⇌ H2O + 7mtoct2eACP in the cytosol. 7 methyl 3 hydroxy octanoyl ACP hydro lyase (EC 4.2.1.0), encoded by Flavobacterium_frigidarium_S12_bc09__testmultiplegenomes.RAST.CDS.1484 or Flavobacterium_frigidarium_S12_bc09__testmultiplegenomes.RAST.CDS.1644.
- H+ + Nicotinamide adenine dinucleotide - reduced + 7mtoct2eACP → Nicotinamide adenine dinucleotide + 7mocACP in the cytosol. 7 methyl trans oct 2 enoyl ACP NAD plus oxidoreductase A specific (EC 1.3.1.0), encoded by Flavobacterium_frigidarium_S12_bc09__testmultiplegenomes.RAST.CDS.1108.
- 11m3hddcaACP ⇌ H2O + 11mtddec2eACP in the cytosol. 11 methyl 3 hydroxy dodecanoyl ACP hydro lyase (EC 4.2.1.0), encoded by Flavobacterium_frigidarium_S12_bc09__testmultiplegenomes.RAST.CDS.1644 or Flavobacterium_frigidarium_S12_bc09__testmultiplegenomes.RAST.CDS.1484.
- H+ + Nicotinamide adenine dinucleotide - reduced + 11mtddec2eACP → Nicotinamide adenine dinucleotide + 11mddcaACP in the cytosol. 11 methyl trans dodec 2 enoyl ACP NAD plus oxidoreductase A specific (EC 1.3.1.0), encoded by Flavobacterium_frigidarium_S12_bc09__testmultiplegenomes.RAST.CDS.1108.
- 15m3hpalmACP ⇌ H2O + 15mtpalm2eACP in the cytosol. 15 methyl 3 hydroxy hexa decanoyl ACP hydro lyase (EC 4.2.1.0), encoded by Flavobacterium_frigidarium_S12_bc09__testmultiplegenomes.RAST.CDS.1484 or Flavobacterium_frigidarium_S12_bc09__testmultiplegenomes.RAST.CDS.1644.
- H+ + Nicotinamide adenine dinucleotide - reduced + 15mtpalm2eACP → Nicotinamide adenine dinucleotide + 15mpalmACP in the cytosol. 15 methyl trans hexa dec 2 enoyl ACP NAD plus oxidoreductase A specific (EC 1.3.1.0), encoded by Flavobacterium_frigidarium_S12_bc09__testmultiplegenomes.RAST.CDS.1108.
- H+ + Nicotinamide adenine dinucleotide - reduced + 6mtoct2eACP → Nicotinamide adenine dinucleotide + 6mocACP in the cytosol. 6 methyl trans oct 2 enoyl ACP NAD plus oxidoreductase A specific (EC 1.3.1.0), encoded by Flavobacterium_frigidarium_S12_bc09__testmultiplegenomes.RAST.CDS.1108.
- H+ + Nicotinamide adenine dinucleotide - reduced + 8mtdec2eACP → Nicotinamide adenine dinucleotide + 8mdcaACP in the cytosol. 8 methyl trans dec 2 enoyl ACP NAD plus oxidoreductase A specific (EC 1.3.1.0), encoded by Flavobacterium_frigidarium_S12_bc09__testmultiplegenomes.RAST.CDS.1108.
- H+ + Nicotinamide adenine dinucleotide - reduced + 12mtmrs2eACP → Nicotinamide adenine dinucleotide + 12mmyrsACP in the cytosol. 12 methyl trans tetra dec 2 enoyl ACP NAD plus oxidoreductase A specific (EC 1.3.1.0), encoded by Flavobacterium_frigidarium_S12_bc09__testmultiplegenomes.RAST.CDS.1108.
- H+ + Nicotinamide adenine dinucleotide - reduced + 9mtdec2eACP → Nicotinamide adenine dinucleotide + 9mdcaACP in the cytosol. 9 methyl trans dec 2 enoyl ACP NAD plus oxidoreductase A specific (EC 1.3.1.0), encoded by Flavobacterium_frigidarium_S12_bc09__testmultiplegenomes.RAST.CDS.1108.
- H+ + Nicotinamide adenine dinucleotide - reduced + 13mtmrs2eACP → Nicotinamide adenine dinucleotide + 13mmyrsACP in the cytosol. 13 methyl trans tetra dec 2 enoyl ACP NAD plus oxidoreductase A specific (EC 1.3.1.0), encoded by Flavobacterium_frigidarium_S12_bc09__testmultiplegenomes.RAST.CDS.1108.
- H+ + Nicotinamide adenine dinucleotide - reduced + 4mtpent2eACP → Nicotinamide adenine dinucleotide + 4mpentACP in the cytosol. 4 methyl trans pent 2 enoyl ACP NAD plus oxidoreductase A specific (EC 1.3.1.0), encoded by Flavobacterium_frigidarium_S12_bc09__testmultiplegenomes.RAST.CDS.1108.
- H+ + Nicotinamide adenine dinucleotide - reduced + 6mthept2eACP → Nicotinamide adenine dinucleotide + 6mheptACP in the cytosol. 6 methyl trans hept 2 enoyl ACP NAD plus oxidoreductase A specific (EC 1.3.1.0), encoded by Flavobacterium_frigidarium_S12_bc09__testmultiplegenomes.RAST.CDS.1108.
- H+ + Nicotinamide adenine dinucleotide - reduced + 8mtnon2eACP → Nicotinamide adenine dinucleotide + 8mnonACP in the cytosol. 8 methyl trans non 2 enoyl ACP NAD plus oxidoreductase A specific (EC 1.3.1.0), encoded by Flavobacterium_frigidarium_S12_bc09__testmultiplegenomes.RAST.CDS.1108.
- H+ + Nicotinamide adenine dinucleotide - reduced + 10mtundec2eACP → Nicotinamide adenine dinucleotide + 10mundecACP in the cytosol. 10 methyl trans undec 2 enoyl ACP NAD plus oxidoreductase A specific (EC 1.3.1.0), encoded by Flavobacterium_frigidarium_S12_bc09__testmultiplegenomes.RAST.CDS.1108.
- H+ + Nicotinamide adenine dinucleotide - reduced + 12mttritec2eACP → Nicotinamide adenine dinucleotide + 12mtridecACP in the cytosol. 12 methyl trans tridec 2 enoyl ACP NAD plus oxidoreductase A specific (EC 1.3.1.0), encoded by Flavobacterium_frigidarium_S12_bc09__testmultiplegenomes.RAST.CDS.1108.
- H+ + Nicotinamide adenine dinucleotide - reduced + 14mtpentdec2eACP → Nicotinamide adenine dinucleotide + 14mpentdecACP in the cytosol. 14 methyl trans pentadec 2 enoyl ACP NAD plus oxidoreductase A specific (EC 1.3.1.0), encoded by Flavobacterium_frigidarium_S12_bc09__testmultiplegenomes.RAST.CDS.1108.
- Coenzyme A + Myristoyl-ACP (n-C14:0ACP) ⇌ Tetradecanoyl-CoA (n-C14:0CoA) + ACP in the cytosol. Acyl carrier protein acetyltransferase, encoded by Flavobacterium_frigidarium_S12_bc09__testmultiplegenomes.RAST.CDS.462.
- H+ + Coenzyme A + Octadecanoyl-ACP (n-C18:0ACP) ⇌ ACP + Stearoyl-CoA (n-C18:0CoA) in the cytosol. stearyl ACP acyl carrier protein transferase (EC 2.3.1.3), encoded by Flavobacterium_frigidarium_S12_bc09__testmultiplegenomes.RAST.CDS.462.
- ATP + ACP + Tetradecenoate (n-C14:1) → 2 H+ + Diphosphate + AMP + Cis-tetradec-7-enoyl-[acyl-carrier protein] (n-C14:1) in the cytosol. acyl acyl carrier protein synthetase n C14 1 (EC 6.2.1.20), encoded by Flavobacterium_frigidarium_S12_bc09__testmultiplegenomes.RAST.CDS.99 or Flavobacterium_frigidarium_S12_bc09__testmultiplegenomes.RAST.CDS.1486.
- H+ + Cis-tetradec-7-enoyl-[acyl-carrier protein] (n-C14:1) + 1-tetradec-7-enoyl-sn-glycerol 3-phosphate → ACP + 1,2-ditetradec-7-enoyl-sn-glycerol 3-phosphate in the cytosol. 1 tetradec 7 enoyl sn glycerol 3 phosphate O acyltransferase n C14 1 (EC 2.3.1.51), encoded by Flavobacterium_frigidarium_S12_bc09__testmultiplegenomes.RAST.CDS.275.
- ATP + ACP + Hexadecenoate (n-C16:1) → 2 H+ + Diphosphate + AMP + Cis-hexadec-9-enoyl-[acyl-carrier protein] (n-C16:1) in the cytosol. acyl acyl carrier protein synthetase n C16 1 (EC 6.2.1.20), encoded by Flavobacterium_frigidarium_S12_bc09__testmultiplegenomes.RAST.CDS.99 or Flavobacterium_frigidarium_S12_bc09__testmultiplegenomes.RAST.CDS.1486.
- H+ + Cis-hexadec-9-enoyl-[acyl-carrier protein] (n-C16:1) + 1-hexadec-9-enoyl-sn-glycerol 3-phosphate → ACP + 1,2-dihexadec-9-enoyl-sn-glycerol 3-phosphate in the cytosol. 1 hexadec 7 enoyl sn glycerol 3 phosphate O acyltransferase n C16 1 (EC 2.3.1.51), encoded by Flavobacterium_frigidarium_S12_bc09__testmultiplegenomes.RAST.CDS.275.
- ATP + ACP + Dodecanoate (n-C12:0) → H+ + Diphosphate + AMP + Dodecanoyl-ACP (n-C12:0ACP) in the cytosol. laurate acyl carrier protein ligase (EC 6.2.1.20), encoded by Flavobacterium_frigidarium_S12_bc09__testmultiplegenomes.RAST.CDS.99 or Flavobacterium_frigidarium_S12_bc09__testmultiplegenomes.RAST.CDS.1486.
- H+ + Dodecanoyl-ACP (n-C12:0ACP) + 1-dodecanoyl-sn-glycerol 3-phosphate → ACP + 1,2-didodecanoyl-sn-glycerol 3-phosphate in the cytosol. 1 tetradecanoyl sn glycerol 3 phosphate O acyltransferase n C12 0 (EC 2.3.1.51), encoded by Flavobacterium_frigidarium_S12_bc09__testmultiplegenomes.RAST.CDS.275.
- CTP + 1,2-didodecanoyl-sn-glycerol 3-phosphate → H+ + Diphosphate + CDP-1,2-didodecanoylglycerol in the cytosol. CDP diacylglycerol synthetase n C12 0 (EC 2.7.7.41), encoded by Flavobacterium_frigidarium_S12_bc09__testmultiplegenomes.RAST.CDS.1006.
- L-Serine + CDP-1,2-didodecanoylglycerol → 2 H+ + CMP + Phosphatidylserine (didodecanoyl, n-C12:0) in the cytosol. Phosphatidylserine syntase n C12 0 (EC 2.7.8.8), encoded by Flavobacterium_frigidarium_S12_bc09__testmultiplegenomes.RAST.CDS.2640.
- 2 H+ + Phosphatidylserine (didodecanoyl, n-C12:0) → CO2 + Phosphatidylethanolamine (didodecanoyl, n-C12:0) in the cytosol. Phosphatidylserine decarboxylase n C12 0 (EC 4.1.1.65), encoded by Flavobacterium_frigidarium_S12_bc09__testmultiplegenomes.RAST.CDS.1005.
- Glycerol 3-phosphate + Dodecanoyl-ACP (n-C12:0ACP) → ACP + 1-dodecanoyl-sn-glycerol 3-phosphate in the cytosol. glycerol 3 phosphate acyltransferase C12 0 (EC 2.3.1.15), encoded by Flavobacterium_frigidarium_S12_bc09__testmultiplegenomes.RAST.CDS.1486 or Flavobacterium_frigidarium_S12_bc09__testmultiplegenomes.RAST.CDS.99.
- H2O + 1-dodecanoyl-sn-glycerol 3-phosphate ⇌ H+ + Glycerol 3-phosphate + Dodecanoate (n-C12:0) in the cytosol. Lysophospholipase L1 2 acylglycerophosphotidate n C12 0 periplasm (EC 3.1.1.5), encoded by Flavobacterium_frigidarium_S12_bc09__testmultiplegenomes.RAST.CDS.1189.
- H2O + 1-Acyl-sn-glycero-3-phosphoethanolamine (n-C12:0) ⇌ H+ + Sn-Glycero-3-phosphoethanolamine + Dodecanoate (n-C12:0) in the cytosol. Lysophospholipase L1 2 acylglycerophosphoethanolamine n C12 0 periplasm (EC 3.1.1.5), encoded by Flavobacterium_frigidarium_S12_bc09__testmultiplegenomes.RAST.CDS.1189.
- H2O + 1-Acyl-sn-glycero-3-phosphoglycerol (n-C12:0) ⇌ H+ + Dodecanoate (n-C12:0) + Glycerophosphoglycerol in the cytosol. Lysophospholipase L1 2 acylglycerophosphoglycerol n C12 0 periplasm (EC 3.1.1.5), encoded by Flavobacterium_frigidarium_S12_bc09__testmultiplegenomes.RAST.CDS.1189.
- H2O + 2-dodecanoyl-sn-glycerol 3-phosphate ⇌ 2 H+ + Glycerol 3-phosphate + Dodecanoate (n-C12:0) in the cytosol. Lysophospholipase L2 2 acylglycerophosphotidate n C12 0 (EC 3.1.1.5), encoded by Flavobacterium_frigidarium_S12_bc09__testmultiplegenomes.RAST.CDS.1189.
- H2O + 2-Acyl-sn-glycero-3-phosphoethanolamine (n-C12:0) ⇌ H+ + Sn-Glycero-3-phosphoethanolamine + Dodecanoate (n-C12:0) in the cytosol. Lysophospholipase L2 2 acylglycerophosphoethanolamine n C12 0 (EC 3.1.1.5), encoded by Flavobacterium_frigidarium_S12_bc09__testmultiplegenomes.RAST.CDS.1189.
- H2O + 2-Acyl-sn-glycero-3-phosphoglycerol (n-C12:0) ⇌ H+ + Dodecanoate (n-C12:0) + Glycerophosphoglycerol in the cytosol. Lysophospholipase L2 2 acylglycerophosphoglycerol n C12 0 (EC 3.1.1.5), encoded by Flavobacterium_frigidarium_S12_bc09__testmultiplegenomes.RAST.CDS.1189.